One subsystem of EMBL GEMs Legionella hackeliae ATCC 35250, a genome-scale metabolic model of Legionella hackeliae ATCC 35250: 6 reactions and 2 genes.
The model file names no subsystems; reactions are grouped by the subsystem or pathway that their identifiers have in BiGG, VMH, KEGG or MetaCyc, so a group may be only a fragment of its pathway.

1. Mevalonate kinase  atp, EC 2.7.1.36
   ATP + R Mevalonate → ADP + H+ + R 5 Phosphomevalonate  (cytosol)
   Genes: WP_045106823.1

2. Phosphomevalonate kinase, EC 2.7.4.2
   ATP + R 5 Phosphomevalonate → ADP + R 5 Diphosphomevalonate  (cytosol)

3. Diphosphomevalonate decarboxylase, EC 4.1.1.33
   ATP + R 5 Diphosphomevalonate → ADP + CO2 + Isopentenyl diphosphate + Phosphate  (cytosol)
   Genes: WP_045106822.1

4. Mevalonate kinase  ctp, EC 2.7.1.36
   CTP + R Mevalonate → CDP + H+ + R 5 Phosphomevalonate  (cytosol)
   Genes: WP_045106823.1

5. Mevalonate kinase  gtp, EC 2.7.1.36
   GTP + R Mevalonate → GDP + H+ + R 5 Phosphomevalonate  (cytosol)
   Genes: WP_045106823.1

6. Mevalonate kinase  utp, EC 2.7.1.36
   UTP + R Mevalonate → H+ + UDP + R 5 Phosphomevalonate  (cytosol)
   Genes: WP_045106823.1

Subsystem: Sterol Biosynthesis